Selenocompound metabolism - Methanochimaera problematica
KEGG pathway mefw00450
Organism: Methanochimaera problematica (Prokaryotes > Archaea > Methanobacteriota > Methanochimaera)
Genes are placed on KEGG's reference pathway by orthology. The organism may not use every step.
Only part of this genome's gene assignments is listed here.
Class: Metabolism > Metabolism of other amino acids

[Reactions]
* Selenohomocysteine => L-Selenomethionine. Selenohomocysteine + 5-Methyltetrahydropteroyltri-L-glutamate <=> L-Selenomethionine + Tetrahydropteroyltri-L-glutamate (R09365, EC 2.1.1.14). Catalysed by 5-methyltetrahydropteroyltriglutamate--homocysteine methyltransferase: F1737_02960.
* L-Selenomethionine => Selenomethionyl-tRNA(Met). ATP + L-Selenomethionine + tRNA(Met) <=> AMP + Diphosphate + Selenomethionyl-tRNA(Met) (R04773, EC 6.1.1.10). Catalysed by methionyl-tRNA synthetase: metG (F1737_03345).
